A KEGG organism pathway
Organism: Apaloderma vittatum (bar-tailed trogon) (Eukaryotes > Animals > Birds > other Telluraves)
The steps and any description are KEGG's general ones. This genome's genes are matched to them by orthology.

Reaction sequence 1 (genes listed for only part of it)
Step 1: L-Lysine => N6-(L-1,3-Dicarboxypropyl)-L-lysine. N6-(L-1,3-Dicarboxypropyl)-L-lysine + NADP+ + H2O <=> L-Lysine + 2-Oxoglutarate + NADPH + H+ (R00716, EC 1.5.1.8). Catalysed by alpha-aminoadipic semialdehyde synthase: AASS (104274653).
Step 2: N6-(L-1,3-Dicarboxypropyl)-L-lysine <=> L-2-Aminoadipate 6-semialdehyde. N6-(L-1,3-Dicarboxypropyl)-L-lysine + NAD+ + H2O <=> L-Glutamate + L-2-Aminoadipate 6-semialdehyde + NADH + H+ (R02313, EC 1.5.1.9). Catalysed by alpha-aminoadipic semialdehyde synthase: AASS.
Step 3: L-2-Aminoadipate 6-semialdehyde => L-2-Aminoadipate. L-2-Aminoadipate 6-semialdehyde + NAD+ + H2O <=> L-2-Aminoadipate + NADH + H+ (R03102, EC 1.2.1.31). Catalysed by aldehyde dehydrogenase family 7 member A1: ALDH7A1 (104268179). Alternatively: L-2-Aminoadipate 6-semialdehyde + NADP+ + H2O <=> L-2-Aminoadipate + NADPH + H+ (R03103, EC 1.2.1.31). Catalysed by aldehyde dehydrogenase family 7 member A1: ALDH7A1.
Step 4: L-2-Aminoadipate <=> 2-Oxoadipate. L-2-Aminoadipate + 2-Oxoglutarate <=> 2-Oxoadipate + L-Glutamate (R01939, EC 2.6.1.39). Catalysed by kynurenine/2-aminoadipate aminotransferase: AADAT (104269996).
Step 5: 2-Oxoadipate + Enzyme N6-(lipoyl)lysine => [Dihydrolipoyllysine-residue succinyltransferase] S-glutaryldihydrolipoyllysine. 2-Oxoadipate + Enzyme N6-(lipoyl)lysine <=> [Dihydrolipoyllysine-residue succinyltransferase] S-glutaryldihydrolipoyllysine + CO2 (R01940, EC 1.2.4.-). Catalysed by 2-oxoadipate dehydrogenase E1 component: DHTKD1 (104267826). Alternatively: 2-Oxoadipate + Thiamin diphosphate <=> 4-Carboxy-1-hydroxybutyryl-ThPP + CO2 (R13166, EC 1.2.4.-). Catalysed by 2-oxoadipate dehydrogenase E1 component: DHTKD1. Then: 4-Carboxy-1-hydroxybutyryl-ThPP + Enzyme N6-(lipoyl)lysine <=> [Dihydrolipoyllysine-residue succinyltransferase] S-glutaryldihydrolipoyllysine + Thiamin diphosphate (R13167, EC 1.2.4.-). Catalysed by 2-oxoadipate dehydrogenase E1 component: DHTKD1.
Step 6: [Dihydrolipoyllysine-residue succinyltransferase] S-glutaryldihydrolipoyllysine => Glutaryl-CoA. Glutaryl-CoA + Enzyme N6-(dihydrolipoyl)lysine <=> CoA + [Dihydrolipoyllysine-residue succinyltransferase] S-glutaryldihydrolipoyllysine (R02571, EC 2.3.1.61). Catalysed by 2-oxoglutarate dehydrogenase E2 component (dihydrolipoamide succinyltransferase): DLST (104274433).
- Alternative to steps 5-6: 2-Oxoadipate => Glutaryl-CoA. 2-Oxoadipate + CoA + NAD+ <=> Glutaryl-CoA + CO2 + NADH + H+ (R01933, EC 1.2.1.-). Catalysed by dihydrolipoyl dehydrogenase: DLD (104280909); 2-oxoglutarate dehydrogenase E2 component (dihydrolipoamide succinyltransferase): DLST; 2-oxoadipate dehydrogenase E1 component: DHTKD1.
Step 7: New starting compound: Enzyme N6-(dihydrolipoyl)lysine => Enzyme N6-(lipoyl)lysine. Enzyme N6-(dihydrolipoyl)lysine + NAD+ <=> Enzyme N6-(lipoyl)lysine + NADH + H+ (R07618, EC 1.8.1.4). Catalysed by dihydrolipoyl dehydrogenase: DLD.
Step 8: From the product of step 6: Glutaryl-CoA => Crotonoyl-CoA. Reaction R02488. No gene is listed for this step.
Step 9: Crotonoyl-CoA => (S)-3-Hydroxybutanoyl-CoA. (S)-3-Hydroxybutanoyl-CoA <=> Crotonoyl-CoA + H2O (R03026, EC 4.2.1.17). Catalysed by enoyl-CoA hydratase / 3-hydroxyacyl-CoA dehydrogenase / 3,2-trans-enoyl-CoA isomerase: EHHADH (104269201); enoyl-CoA hydratase / long-chain 3-hydroxyacyl-CoA dehydrogenase: HADHA (104280150).
Step 10: (S)-3-Hydroxybutanoyl-CoA <=> Acetoacetyl-CoA. (S)-3-Hydroxybutanoyl-CoA + NAD+ <=> Acetoacetyl-CoA + NADH + H+ (R01975, EC 1.1.1.35). Catalysed by 3-hydroxyacyl-CoA dehydrogenase: HADH (104277833); enoyl-CoA hydratase / 3-hydroxyacyl-CoA dehydrogenase / 3,2-trans-enoyl-CoA isomerase: EHHADH.

Further reactions
- Acetoacetyl-CoA => Acetyl-CoA. 2 Acetyl-CoA <=> CoA + Acetoacetyl-CoA (R00238, EC 2.3.1.9). Catalysed by acetyl-CoA C-acetyltransferase: ACAT2 (104267966), ACAT1 (104276641).
- Protein lysine => Procollagen 5-hydroxy-L-lysine. Protein lysine + 2-Oxoglutarate + Oxygen <=> Procollagen 5-hydroxy-L-lysine + Succinate + CO2 (R03376, EC 1.14.11.4). Catalysed by procollagen-lysine,2-oxoglutarate 5-dioxygenase 1: PLOD1 (104278908); procollagen-lysine,2-oxoglutarate 5-dioxygenase 2: PLOD2 (104272382).
- Procollagen 5-hydroxy-L-lysine => 5-(D-Galactosyloxy)-L-lysine-procollagen. UDP-alpha-D-galactose + Procollagen 5-hydroxy-L-lysine <=> UDP + 5-(D-Galactosyloxy)-L-lysine-procollagen (R03380, EC 2.4.1.50). Catalysed by collagen beta-1,O-galactosyltransferase: 104278949.
- L-Hydroxylysine => 5-Phosphooxy-L-lysine. GTP + L-Hydroxylysine <=> GDP + 5-Phosphooxy-L-lysine (R03378, EC 2.7.1.81). Catalysed by hydroxylysine kinase: HYKK (104269180).
- 5-Phosphooxy-L-lysine => L-2-Aminoadipate 6-semialdehyde. 5-Phosphooxy-L-lysine + H2O <=> L-2-Aminoadipate 6-semialdehyde + Ammonia + Orthophosphate (R10270, EC 4.2.3.134). Catalysed by 5-phosphonooxy-L-lysine phospho-lyase: PHYKPL (104268604).
- Protein lysine => Protein N6-methyl-L-lysine. Protein lysine + S-Adenosyl-L-methionine <=> Protein N6-methyl-L-lysine + S-Adenosyl-L-homocysteine (R03875, EC 2.1.1.354, 2.1.1.355, 2.1.1.356, 2.1.1.357, 2.1.1.359, 2.1.1.360, 2.1.1.361, 2.1.1.364, 2.1.1.367, 2.1.1.60). Catalysed by [histone H3]-lysine9 N-methyltransferase (ecotropic virus integration site 1 protein): MECOM (104271549); [histone H3]-lysine4 N-trimethyltransferase ASH1L: 104280494; [histone H3]-lysine4 N-trimethyltransferase MLL1: 104279618; [histone H3]-lysine4 N-trimethyltransferase MLL3: 104281017; [histone H3]-lysine4 N-trimethyltransferase MLL5: KMT2E (104273424); [histone H3]-lysine9 N-trimethyltransferase SUV39H: SUV39H2 (104280300); [histone H3]-lysine4 N-trimethyltransferase SETD1: 104281140; [histone H3]-lysine36 N-trimethyltransferase: SETD2 (104275817); [histone H3]-lysine36 N-dimethyltransferase NSD2: NSD2 (104276357); [histone H3]-lysine4/36 N-trimethyltransferase SMYD: SMYD2 (104273106), SMYD1 (104276485); [histone H3]-lysine79 N-trimethyltransferase: DOT1L (104278880); [histone H4]-lysine20 N-methyltransferase SETD8: KMT5A (104273219); [histone H3]-lysine27 N-trimethyltransferase EZH2: EZH2 (104278791); [histone H3]-lysine4 N-methyltransferase: SETD7 (104277500); [histone H3]-lysine9 N-trimethyltransferase PRDM2: PRDM2 (104269602); [histone H3]-lysine36 N-dimethyltransferase SETMAR: 104276224; [histone H3]-lysine36 N-dimethyltransferase NSD1: 104277025; [histone H3]-lysine9 N-trimethyltransferase SETDB2: SETDB2 (104280164); calmodulin-lysine N-methyltransferase: CAMKMT (104270287); [histone H4]-lysine20 N-methyltransferase PRDM6: PRDM6 (104275291); [histone H3]-lysine9 N-methyltransferase: PRDM16 (104277512).
- Protein N6-methyl-L-lysine => Protein N6,N6-dimethyl-L-lysine. S-Adenosyl-L-methionine + Protein N6-methyl-L-lysine <=> S-Adenosyl-L-homocysteine + Protein N6,N6-dimethyl-L-lysine (R04866, EC 2.1.1.354, 2.1.1.355, 2.1.1.356, 2.1.1.357, 2.1.1.359, 2.1.1.360, 2.1.1.362, 2.1.1.60). Catalysed by [histone H3]-lysine4 N-trimethyltransferase ASH1L: 104280494; [histone H3]-lysine4 N-trimethyltransferase MLL1: 104279618; [histone H3]-lysine4 N-trimethyltransferase MLL3: 104281017; [histone H3]-lysine4 N-trimethyltransferase MLL5: KMT2E; [histone H3]-lysine9 N-trimethyltransferase SUV39H: SUV39H2; [histone H3]-lysine4 N-trimethyltransferase SETD1: 104281140; [histone H3]-lysine36 N-trimethyltransferase: SETD2; [histone H3]-lysine36 N-dimethyltransferase NSD2: NSD2; [histone H3]-lysine4/36 N-trimethyltransferase SMYD: SMYD2, SMYD1; [histone H3]-lysine79 N-trimethyltransferase: DOT1L; [histone H4]-N-methyl-L-lysine20 N-methyltransferase: 104272970; [histone H3]-lysine27 N-trimethyltransferase EZH2: EZH2; [histone H3]-lysine9 N-trimethyltransferase PRDM2: PRDM2; [histone H3]-lysine36 N-dimethyltransferase SETMAR: 104276224; [histone H3]-lysine36 N-dimethyltransferase NSD1: 104277025; [histone H3]-lysine9 N-trimethyltransferase SETDB2: SETDB2; calmodulin-lysine N-methyltransferase: CAMKMT.
- Protein N6,N6-dimethyl-L-lysine => Protein N6,N6,N6-trimethyl-L-lysine. S-Adenosyl-L-methionine + Protein N6,N6-dimethyl-L-lysine <=> S-Adenosyl-L-homocysteine + Protein N6,N6,N6-trimethyl-L-lysine (R04867, EC 2.1.1.354, 2.1.1.355, 2.1.1.356, 2.1.1.359, 2.1.1.360, 2.1.1.60). Catalysed by [histone H3]-lysine4 N-trimethyltransferase ASH1L: 104280494; [histone H3]-lysine4 N-trimethyltransferase MLL1: 104279618; [histone H3]-lysine4 N-trimethyltransferase MLL3: 104281017; [histone H3]-lysine4 N-trimethyltransferase MLL5: KMT2E; [histone H3]-lysine9 N-trimethyltransferase SUV39H: SUV39H2; [histone H3]-lysine4 N-trimethyltransferase SETD1: 104281140; [histone H3]-lysine36 N-trimethyltransferase: SETD2; [histone H3]-lysine36 N-dimethyltransferase NSD2: NSD2; [histone H3]-lysine4/36 N-trimethyltransferase SMYD: SMYD2, SMYD1; [histone H3]-lysine79 N-trimethyltransferase: DOT1L; [histone H3]-lysine27 N-trimethyltransferase EZH2: EZH2; [histone H3]-lysine9 N-trimethyltransferase PRDM2: PRDM2; [histone H3]-lysine36 N-dimethyltransferase NSD1: 104277025; [histone H3]-lysine9 N-trimethyltransferase SETDB2: SETDB2; calmodulin-lysine N-methyltransferase: CAMKMT.
- N6,N6,N6-Trimethyl-L-lysine => (3S)-3-Hydroxy-N6,N6,N6-trimethyl-L-lysine. N6,N6,N6-Trimethyl-L-lysine + 2-Oxoglutarate + Oxygen <=> (3S)-3-Hydroxy-N6,N6,N6-trimethyl-L-lysine + Succinate + CO2 (R03451, EC 1.14.11.8). Catalysed by trimethyllysine dioxygenase: TMLHE (104277008).
- 4-Trimethylammoniobutanal => 4-Trimethylammoniobutanoate. 4-Trimethylammoniobutanal + NAD+ + H2O <=> 4-Trimethylammoniobutanoate + NADH + H+ (R03283, EC 1.2.1.3, 1.2.1.47). Catalysed by aldehyde dehydrogenase (NAD+): ALDH2 (104268031), ALDH3A2 (104270959); aldehyde dehydrogenase family 9 member A1: ALDH9A1 (104270405); aldehyde dehydrogenase family 7 member A1: ALDH7A1.
- 4-Trimethylammoniobutanoate => Carnitine. 4-Trimethylammoniobutanoate + 2-Oxoglutarate + Oxygen <=> Carnitine + Succinate + CO2 (R02397, EC 1.14.11.1). Catalysed by gamma-butyrobetaine dioxygenase: BBOX1 (104268310).

Compounds on the reference map, across all species
Acetyl-CoA; 2-Oxoglutarate; Glycine; Succinate; L-Lysine; Thiamin diphosphate; Butanoyl-CoA; Acetoacetate; 2-Oxoadipate; Acetoacetyl-CoA; L-Pipecolate; 5-Aminopentanoate; N6-(L-1,3-Dicarboxypropyl)-L-lysine; (S)-2,3,4,5-Tetrahydropyridine-2-carboxylate; Carnitine; Glutarate; Glutaryl-CoA; D-Lysine; Crotonoyl-CoA; L-2-Aminoadipate; 5-Aminopentanamide; (R)-2-Hydroxyglutarate; (3S)-3,6-Diaminohexanoate; (S)-3-Hydroxybutanoyl-CoA; 4-Trimethylammoniobutanal; 4-Trimethylammoniobutanoate; (3S,5S)-3,5-Diaminohexanoate; Procollagen 5-hydroxy-L-lysine; (3S)-3-Hydroxy-N6,N6,N6-trimethyl-L-lysine; Cadaverine; Protein lysine; N6-Acetyl-L-lysine; 5-Acetamidopentanoate; (S)-2-Hydroxyglutarate; 6-Amino-2-oxohexanoate; 5-Oxopentanoate; 5-Phosphooxy-L-lysine; (S)-5-Amino-3-oxohexanoic acid; N6,N6,N6-Trimethyl-L-lysine; D-Lysopine; L-2-Aminoadipate 6-semialdehyde; Delta1-Piperideine-2-carboxylate; 5-(D-Galactosyloxy)-L-lysine-procollagen; (2R,5S)-2,5-Diaminohexanoate; L-3-Aminobutyryl-CoA; Protein N6-methyl-L-lysine; Protein N6,N6-dimethyl-L-lysine; Protein N6,N6,N6-trimethyl-L-lysine; 6-Acetamido-2-oxohexanoate; 2-Amino-5-oxohexanoate; [Dihydrolipoyllysine-residue succinyltransferase] S-glutaryldihydrolipoyllysine; 5-Aminopentanal; Enzyme N6-(lipoyl)lysine; Enzyme N6-(dihydrolipoyl)lysine; L-Hydroxylysine; 4-Carboxy-1-hydroxybutyryl-ThPP

The pathway described above: Lysine degradation - Apaloderma vittatum (bar-tailed trogon)
KEGG pathway avit00310
Class: Metabolism > Amino acid metabolism

Related pathways
- Citrate cycle (TCA cycle); Biotin metabolism
